One subsystem of ecModel (Yeast-Species-GEMs, ec_Schizosaccharomyces_pombe_GEM), a genome-scale metabolic model of Schizosaccharomyces pombe: 60 reactions and 12 genes.

- H+ [vacuole] + L-asparagine [vacuole] -> H+ [cytoplasm] + L-asparagine [cytoplasm]. L-aspartate transport, encoded by AVT3 [YKL146W] or AVT4 [AVT3_SCHPO].
- H+ [vacuole] + L-glutamine [vacuole] -> H+ [cytoplasm] + L-glutamine [cytoplasm]. L-glutamine transport, encoded by AVT3 [YKL146W] or AVT4 [AVT3_SCHPO].
- 4-diphospho-1D-myo-inositol pentakisphosphate + ATP + 2 H+ + 6.8083e-06 prot_O74561 -> 4,5-bis(diphospho)-1D-myo-inositol tetrakisphosphate + ADP + H2O in the cytoplasm. 4PP-IP5 pyrophosphorylation to 4,5-PP2-IP4 (No1), encoded by KCS1 [YCZ8_SCHPO].
- ATP + H+ + myo-inositol hexakisphosphate + 6.8083e-06 prot_O74561 -> 5-diphospho-1D-myo-inositol pentakisphosphate + ADP in the cytoplasm. 5-diphosphoinositol-1,2,3,4,6-pentakisphosphate synthase (No1), encoded by KCS1 [YCZ8_SCHPO].
- 6-diphospho-1D-myo-inositol pentakisphosphate + ATP + 2 H+ + 6.8083e-06 prot_O74561 -> 5,6-bis(diphospho)-1D-myo-inositol tetrakisphosphate + ADP + H2O in the cytoplasm. 6PP-IP5 pyrophosphorylation to 5,6-PP2-IP4 (No1), encoded by KCS1 [YCZ8_SCHPO].
- ATP + 5 H+ + myo-inositol 1,3,4,5,6-pentakisphosphate + 2 phosphate + 6.8083e-06 prot_O74561 -> 5,6-bis(diphospho)-1D-myo-inositol tetrakisphosphate + ADP + 2 H2O in the cytoplasm. diphosphoinositol-1,3,4,6-tetrakisphosphate synthase (No1), encoded by KCS1 [YCZ8_SCHPO].
- 1D-myo-inositol 1,4,5-trisphosphate [nucleus] + ATP [nucleus] + H+ [nucleus] + 6.8083e-06 prot_Q9US14 [cytoplasm] -> 1D-myo-inositol 1,4,5,6-tetrakisphosphate [nucleus] + ADP [nucleus]. inositol-1,4,5-triphosphate 6-kinase, nucleus (No1), encoded by ARG82 [YK64_SCHPO].
- 1D-myo-inositol 1,4,5,6-tetrakisphosphate [nucleus] + ATP [nucleus] + H+ [nucleus] + 6.8083e-06 prot_Q9US14 [cytoplasm] -> ADP [nucleus] + myo-inositol 1,3,4,5,6-pentakisphosphate [nucleus]. inositol-1,4,5,6- tetrakisphosphate 3-kinase, nucleus (No1), encoded by ARG82 [YK64_SCHPO].
- 1D-myo-inositol 1,4,5-trisphosphate [nucleus] + ATP [nucleus] + H+ [nucleus] + 6.8083e-06 prot_Q9US14 [cytoplasm] -> 1D-myo-inositol 1,3,4,5-tetrakisphosphate [nucleus] + ADP [nucleus]. inositol-1,4,5-trisphosphate 3-kinase, nucleus (No1), encoded by ARG82 [YK64_SCHPO].
- 1D-myo-inositol 1,3,4,5-tetrakisphosphate [nucleus] + ATP [nucleus] + H+ [nucleus] + 6.8083e-06 prot_Q9US14 [cytoplasm] -> ADP [nucleus] + myo-inositol 1,3,4,5,6-pentakisphosphate [nucleus]. inositol-1,3,4,5-triphosphate 6-kinase, nucleus (No1), encoded by ARG82 [YK64_SCHPO].
- L-serine [endoplasmic reticulum] + palmitoyl-CoA [endoplasmic reticulum] + 0.00018038 prot_O59682 [cytoplasm] + 0.00018038 prot_Q09925 [cytoplasm] -> 3-ketosphinganine [endoplasmic reticulum] + CO2 [endoplasmic reticulum] + CoA [endoplasmic reticulum]. serine palmitotransferase (No1), encoded by LCB2 [LCB2_SCHPO] and LCB1 [LCB1_SCHPO].
- 1-phosphatidyl-1D-myo-inositol (1-16:0, 2-16:1) [vacuolar membrane] + ATP [vacuolar membrane] + 1.7361 prot_O42900 [cytoplasm] + 1.7361 prot_P50520 [cytoplasm] -> H+ [vacuolar membrane] + ADP [vacuolar membrane] + 1-phosphatidyl-1D-myo-inositol 3-phosphate (1-16:0, 2-16:1) [vacuolar membrane]. phosphatidylinositol 3-kinase (1-16:0, 2-16:1), vacuolar membrane (No1), encoded by VPS15 [PPK19_SCHPO] and VPS34 [VPS34_SCHPO].
- ATP [vacuolar membrane] + 1-phosphatidyl-1D-myo-inositol (1-16:1, 2-16:1) [vacuolar membrane] + 1.7361 prot_O42900 [cytoplasm] + 1.7361 prot_P50520 [cytoplasm] -> H+ [vacuolar membrane] + ADP [vacuolar membrane] + 1-phosphatidyl-1D-myo-inositol 3-phosphate (1-16:1, 2-16:1) [vacuolar membrane]. phosphatidylinositol 3-kinase (1-16:1, 2-16:1), vacuolar membrane (No1), encoded by VPS15 [PPK19_SCHPO] and VPS34 [VPS34_SCHPO].
- ATP [vacuolar membrane] + 1-phosphatidyl-1D-myo-inositol (1-18:0, 2-16:1) [vacuolar membrane] + 1.7361 prot_O42900 [cytoplasm] + 1.7361 prot_P50520 [cytoplasm] -> H+ [vacuolar membrane] + ADP [vacuolar membrane] + 1-phosphatidyl-1D-myo-inositol 3-phosphate (1-18:0, 2-16:1) [vacuolar membrane]. phosphatidylinositol 3-kinase (1-18:0, 2-16:1), vacuolar membrane (No1), encoded by VPS15 [PPK19_SCHPO] and VPS34 [VPS34_SCHPO].
- ATP [vacuolar membrane] + 1-phosphatidyl-1D-myo-inositol (1-18:1, 2-16:1) [vacuolar membrane] + 1.7361 prot_O42900 [cytoplasm] + 1.7361 prot_P50520 [cytoplasm] -> H+ [vacuolar membrane] + ADP [vacuolar membrane] + 1-phosphatidyl-1D-myo-inositol 3-phosphate (1-18:1, 2-16:1) [vacuolar membrane]. phosphatidylinositol 3-kinase (1-18:1, 2-16:1), vacuolar membrane (No1), encoded by VPS15 [PPK19_SCHPO] and VPS34 [VPS34_SCHPO].
- ATP [vacuolar membrane] + 1-phosphatidyl-1D-myo-inositol (1-16:0, 2-18:1) [vacuolar membrane] + 1.7361 prot_O42900 [cytoplasm] + 1.7361 prot_P50520 [cytoplasm] -> H+ [vacuolar membrane] + ADP [vacuolar membrane] + 1-phosphatidyl-1D-myo-inositol 3-phosphate (1-16:0, 2-18:1) [vacuolar membrane]. phosphatidylinositol 3-kinase (1-16:0, 2-18:1), vacuolar membrane (No1), encoded by VPS15 [PPK19_SCHPO] and VPS34 [VPS34_SCHPO].
- ATP [vacuolar membrane] + 1-phosphatidyl-1D-myo-inositol (1-16:1, 2-18:1) [vacuolar membrane] + 1.7361 prot_O42900 [cytoplasm] + 1.7361 prot_P50520 [cytoplasm] -> H+ [vacuolar membrane] + ADP [vacuolar membrane] + 1-phosphatidyl-1D-myo-inositol 3-phosphate (1-16:1, 2-18:1) [vacuolar membrane]. phosphatidylinositol 3-kinase (1-16:1, 2-18:1), vacuolar membrane (No1), encoded by VPS15 [PPK19_SCHPO] and VPS34 [VPS34_SCHPO].
- ATP [vacuolar membrane] + 1-phosphatidyl-1D-myo-inositol (1-18:0, 2-18:1) [vacuolar membrane] + 1.7361 prot_O42900 [cytoplasm] + 1.7361 prot_P50520 [cytoplasm] -> H+ [vacuolar membrane] + ADP [vacuolar membrane] + 1-phosphatidyl-1D-myo-inositol 3-phosphate (1-18:0, 2-18:1) [vacuolar membrane]. phosphatidylinositol 3-kinase (1-18:0, 2-18:1), vacuolar membrane (No1), encoded by VPS15 [PPK19_SCHPO] and VPS34 [VPS34_SCHPO].
- ATP [vacuolar membrane] + 1-phosphatidyl-1D-myo-inositol (1-18:1, 2-18:1) [vacuolar membrane] + 1.7361 prot_O42900 [cytoplasm] + 1.7361 prot_P50520 [cytoplasm] -> H+ [vacuolar membrane] + ADP [vacuolar membrane] + 1-phosphatidyl-1D-myo-inositol 3-phosphate (1-18:1, 2-18:1) [vacuolar membrane]. phosphatidylinositol 3-kinase (1-18:1, 2-18:1), vacuolar membrane (No1), encoded by VPS15 [PPK19_SCHPO] and VPS34 [VPS34_SCHPO].
- H2O + 1-phosphatidyl-1D-myo-inositol 3-phosphate (1-16:0, 2-16:1) -> pmet_r_3120 in the cytoplasm. PI 3-P phosphatase (1-16:0, 2-16:1), cytoplasm (arm), encoded by YMR1 [YMR1_SCHPO] or INP52 [SYJ1_SCHPO] or INP53 [YOR109W].
- pmet_r_3120 + 2.5253e-05 prot_O13819 -> phosphate + 1-phosphatidyl-1D-myo-inositol (1-16:0, 2-16:1) in the cytoplasm. PI 3-P phosphatase (1-16:0, 2-16:1), cytoplasm (No1), encoded by YMR1 [YMR1_SCHPO].
- 2.5253e-05 prot_O43001 + pmet_r_3120 -> phosphate + 1-phosphatidyl-1D-myo-inositol (1-16:0, 2-16:1) in the cytoplasm. PI 3-P phosphatase (1-16:0, 2-16:1), cytoplasm (No2), encoded by INP52 [SYJ1_SCHPO].
- 2.5253e-05 prot_Q12271 + pmet_r_3120 -> phosphate + 1-phosphatidyl-1D-myo-inositol (1-16:0, 2-16:1) in the cytoplasm. PI 3-P phosphatase (1-16:0, 2-16:1), cytoplasm (No3), encoded by INP53 [YOR109W].
- H2O + 1-phosphatidyl-1D-myo-inositol 3-phosphate (1-16:1, 2-16:1) -> pmet_r_3121 in the cytoplasm. PI 3-P phosphatase (1-16:1, 2-16:1), cytoplasm (arm), encoded by YMR1 [YMR1_SCHPO] or INP52 [SYJ1_SCHPO] or INP53 [YOR109W].
- 2.5253e-05 prot_O13819 + pmet_r_3121 -> phosphate + 1-phosphatidyl-1D-myo-inositol (1-16:1, 2-16:1) in the cytoplasm. PI 3-P phosphatase (1-16:1, 2-16:1), cytoplasm (No1), encoded by YMR1 [YMR1_SCHPO].
- 2.5253e-05 prot_O43001 + pmet_r_3121 -> phosphate + 1-phosphatidyl-1D-myo-inositol (1-16:1, 2-16:1) in the cytoplasm. PI 3-P phosphatase (1-16:1, 2-16:1), cytoplasm (No2), encoded by INP52 [SYJ1_SCHPO].
- 2.5253e-05 prot_Q12271 + pmet_r_3121 -> phosphate + 1-phosphatidyl-1D-myo-inositol (1-16:1, 2-16:1) in the cytoplasm. PI 3-P phosphatase (1-16:1, 2-16:1), cytoplasm (No3), encoded by INP53 [YOR109W].
- H2O + 1-phosphatidyl-1D-myo-inositol 3-phosphate (1-18:0, 2-16:1) -> pmet_r_3122 in the cytoplasm. PI 3-P phosphatase (1-18:0, 2-16:1), cytoplasm (arm), encoded by YMR1 [YMR1_SCHPO] or INP52 [SYJ1_SCHPO] or INP53 [YOR109W].
- 2.5253e-05 prot_O13819 + pmet_r_3122 -> phosphate + 1-phosphatidyl-1D-myo-inositol (1-18:0, 2-16:1) in the cytoplasm. PI 3-P phosphatase (1-18:0, 2-16:1), cytoplasm (No1), encoded by YMR1 [YMR1_SCHPO].
- 2.5253e-05 prot_O43001 + pmet_r_3122 -> phosphate + 1-phosphatidyl-1D-myo-inositol (1-18:0, 2-16:1) in the cytoplasm. PI 3-P phosphatase (1-18:0, 2-16:1), cytoplasm (No2), encoded by INP52 [SYJ1_SCHPO].
- 2.5253e-05 prot_Q12271 + pmet_r_3122 -> phosphate + 1-phosphatidyl-1D-myo-inositol (1-18:0, 2-16:1) in the cytoplasm. PI 3-P phosphatase (1-18:0, 2-16:1), cytoplasm (No3), encoded by INP53 [YOR109W].
- H2O + 1-phosphatidyl-1D-myo-inositol 3-phosphate (1-18:1, 2-16:1) -> pmet_r_3123 in the cytoplasm. PI 3-P phosphatase (1-18:1, 2-16:1), cytoplasm (arm), encoded by YMR1 [YMR1_SCHPO] or INP52 [SYJ1_SCHPO] or INP53 [YOR109W].
- 2.5253e-05 prot_O13819 + pmet_r_3123 -> phosphate + 1-phosphatidyl-1D-myo-inositol (1-18:1, 2-16:1) in the cytoplasm. PI 3-P phosphatase (1-18:1, 2-16:1), cytoplasm (No1), encoded by YMR1 [YMR1_SCHPO].
- 2.5253e-05 prot_O43001 + pmet_r_3123 -> phosphate + 1-phosphatidyl-1D-myo-inositol (1-18:1, 2-16:1) in the cytoplasm. PI 3-P phosphatase (1-18:1, 2-16:1), cytoplasm (No2), encoded by INP52 [SYJ1_SCHPO].
- 2.5253e-05 prot_Q12271 + pmet_r_3123 -> phosphate + 1-phosphatidyl-1D-myo-inositol (1-18:1, 2-16:1) in the cytoplasm. PI 3-P phosphatase (1-18:1, 2-16:1), cytoplasm (No3), encoded by INP53 [YOR109W].
- H2O + 1-phosphatidyl-1D-myo-inositol 3-phosphate (1-16:0, 2-18:1) -> pmet_r_3124 in the cytoplasm. PI 3-P phosphatase (1-16:0, 2-18:1), cytoplasm (arm), encoded by YMR1 [YMR1_SCHPO] or INP52 [SYJ1_SCHPO] or INP53 [YOR109W].
- 2.5253e-05 prot_O13819 + pmet_r_3124 -> phosphate + 1-phosphatidyl-1D-myo-inositol (1-16:0, 2-18:1) in the cytoplasm. PI 3-P phosphatase (1-16:0, 2-18:1), cytoplasm (No1), encoded by YMR1 [YMR1_SCHPO].
- 2.5253e-05 prot_O43001 + pmet_r_3124 -> phosphate + 1-phosphatidyl-1D-myo-inositol (1-16:0, 2-18:1) in the cytoplasm. PI 3-P phosphatase (1-16:0, 2-18:1), cytoplasm (No2), encoded by INP52 [SYJ1_SCHPO].
- 2.5253e-05 prot_Q12271 + pmet_r_3124 -> phosphate + 1-phosphatidyl-1D-myo-inositol (1-16:0, 2-18:1) in the cytoplasm. PI 3-P phosphatase (1-16:0, 2-18:1), cytoplasm (No3), encoded by INP53 [YOR109W].
- H2O + 1-phosphatidyl-1D-myo-inositol 3-phosphate (1-16:1, 2-18:1) -> pmet_r_3125 in the cytoplasm. PI 3-P phosphatase (1-16:1, 2-18:1), cytoplasm (arm), encoded by YMR1 [YMR1_SCHPO] or INP52 [SYJ1_SCHPO] or INP53 [YOR109W].
- 2.5253e-05 prot_O13819 + pmet_r_3125 -> phosphate + 1-phosphatidyl-1D-myo-inositol (1-16:1, 2-18:1) in the cytoplasm. PI 3-P phosphatase (1-16:1, 2-18:1), cytoplasm (No1), encoded by YMR1 [YMR1_SCHPO].
- 2.5253e-05 prot_O43001 + pmet_r_3125 -> phosphate + 1-phosphatidyl-1D-myo-inositol (1-16:1, 2-18:1) in the cytoplasm. PI 3-P phosphatase (1-16:1, 2-18:1), cytoplasm (No2), encoded by INP52 [SYJ1_SCHPO].
- 2.5253e-05 prot_Q12271 + pmet_r_3125 -> phosphate + 1-phosphatidyl-1D-myo-inositol (1-16:1, 2-18:1) in the cytoplasm. PI 3-P phosphatase (1-16:1, 2-18:1), cytoplasm (No3), encoded by INP53 [YOR109W].
- H2O + 1-phosphatidyl-1D-myo-inositol 3-phosphate (1-18:0, 2-18:1) -> pmet_r_3126 in the cytoplasm. PI 3-P phosphatase (1-18:0, 2-18:1), cytoplasm (arm), encoded by YMR1 [YMR1_SCHPO] or INP52 [SYJ1_SCHPO] or INP53 [YOR109W].
- 2.5253e-05 prot_O13819 + pmet_r_3126 -> phosphate + 1-phosphatidyl-1D-myo-inositol (1-18:0, 2-18:1) in the cytoplasm. PI 3-P phosphatase (1-18:0, 2-18:1), cytoplasm (No1), encoded by YMR1 [YMR1_SCHPO].
- 2.5253e-05 prot_O43001 + pmet_r_3126 -> phosphate + 1-phosphatidyl-1D-myo-inositol (1-18:0, 2-18:1) in the cytoplasm. PI 3-P phosphatase (1-18:0, 2-18:1), cytoplasm (No2), encoded by INP52 [SYJ1_SCHPO].
- 2.5253e-05 prot_Q12271 + pmet_r_3126 -> phosphate + 1-phosphatidyl-1D-myo-inositol (1-18:0, 2-18:1) in the cytoplasm. PI 3-P phosphatase (1-18:0, 2-18:1), cytoplasm (No3), encoded by INP53 [YOR109W].
- H2O + 1-phosphatidyl-1D-myo-inositol 3-phosphate (1-18:1, 2-18:1) -> pmet_r_3127 in the cytoplasm. PI 3-P phosphatase (1-18:1, 2-18:1), cytoplasm (arm), encoded by YMR1 [YMR1_SCHPO] or INP52 [SYJ1_SCHPO] or INP53 [YOR109W].
- 2.5253e-05 prot_O13819 + pmet_r_3127 -> phosphate + 1-phosphatidyl-1D-myo-inositol (1-18:1, 2-18:1) in the cytoplasm. PI 3-P phosphatase (1-18:1, 2-18:1), cytoplasm (No1), encoded by YMR1 [YMR1_SCHPO].
- 2.5253e-05 prot_O43001 + pmet_r_3127 -> phosphate + 1-phosphatidyl-1D-myo-inositol (1-18:1, 2-18:1) in the cytoplasm. PI 3-P phosphatase (1-18:1, 2-18:1), cytoplasm (No2), encoded by INP52 [SYJ1_SCHPO].
- 2.5253e-05 prot_Q12271 + pmet_r_3127 -> phosphate + 1-phosphatidyl-1D-myo-inositol (1-18:1, 2-18:1) in the cytoplasm. PI 3-P phosphatase (1-18:1, 2-18:1), cytoplasm (No3), encoded by INP53 [YOR109W].
- L-isoleucine [vacuole] -> L-isoleucine [cytoplasm]. L-isoleucine transport, encoded by ATG22 [ATG22_SCHPO].
- L-isoleucine [cytoplasm] -> L-isoleucine [vacuole]. L-isoleucine transport (reversible), encoded by ATG22 [ATG22_SCHPO].
- H+ [vacuole] + L-isoleucine [vacuole] -> H+ [cytoplasm] + L-isoleucine [cytoplasm]. L-isoleucine transport, encoded by AVT3 [YKL146W] or AVT4 [AVT3_SCHPO].
- L-leucine [vacuole] -> L-leucine [cytoplasm]. L-leucine transport, vacuoluar, encoded by ATG22 [ATG22_SCHPO].
- L-leucine [cytoplasm] -> L-leucine [vacuole]. L-leucine transport, vacuoluar (reversible), encoded by ATG22 [ATG22_SCHPO].
- H+ [vacuole] + L-leucine [vacuole] -> H+ [cytoplasm] + L-leucine [cytoplasm]. L-leucine transport, vacuoluar, encoded by AVT3 [YKL146W] or AVT4 [AVT3_SCHPO].
- L-tyrosine [vacuole] -> L-tyrosine [cytoplasm]. L-tyrosine transport, encoded by ATG22 [ATG22_SCHPO].
- L-tyrosine [cytoplasm] -> L-tyrosine [vacuole]. L-tyrosine transport (reversible), encoded by ATG22 [ATG22_SCHPO].
- H+ [vacuole] + L-tyrosine [vacuole] -> H+ [cytoplasm] + L-tyrosine [cytoplasm]. L-tyrosine transport, encoded by AVT3 [YKL146W] or AVT4 [AVT3_SCHPO].

Genes: AVT3, AVT4, ATG22, KCS1, ARG82, LCB2, LCB1, VPS15, VPS34, YMR1, INP52, INP53

Subsystem: Autophagy - yeast